CDP-diacylglycerol degradation in Mangrovibacter phragmitis

Class: Phospholipid metabolism. Proteins placed by automatic annotation (unreviewed entries).

Sub-pathway: phosphatidate from CDP-diacylglycerol
Step 1 of 1: CDP-diacylglycerol diphosphatase (EC 3.6.1.26). Genes: cdh (A9B99_19415, A0A1B7L6F2)
  a CDP-1,2-diacyl-sn-glycerol + H2O = a 1,2-diacyl-sn-glycero-3-phosphate + CMP + 2 H(+) [RHEA:15221]
